Organism: Rattus norvegicus

Inferred computationally, by protein orthology, from the curated human pathway; names of forms and residue numbers follow that pathway's proteins.

Steps:

Reaction 1: CSNK1A1 and ADRBK1 dissociate from p-SMO dimer
Equation: p6S, T-SMO dimer:CSNK1A1:ADRBK1 [ciliary membrane] → ADRBK1 (Grk2) [cilium] + Csnk1a1 [cilium] + p6S, T-SMO dimer [ciliary membrane]
Where:
  p6S, T-SMO dimer:CSNK1A1:ADRBK1 = complex of ADRBK1 (Grk2), Csnk1a1, p6S, T-SMO dimer
  p6S, T-SMO dimer = complex of 2 phospho-pS588, S590, T593, S595, S611, S615, S616-SMO (Smo)
  phospho-pS588, S590, T593, S595, S611, S615, S616-SMO (Smo): with O-phospho-L-serine at 588, O-phospho-L-serine at 590, O-phospho-L-threonine at 593, O-phospho-L-serine at 595, O-phospho-L-serine at 611, O-phospho-L-serine at 615, O-phospho-L-serine at 616
References, PMID: 21695114

Members (3): Csnk1a1, Grk2, Smo

Name of the pathway: Activation of SMO
Reactome R-RNO-5635838

Part of: Hedgehog 'on' state

References, PMID: 12192414, 14636583, 22986504, 20412775, 22981989, 14614827, 17762891, 19081070, 16459297, 20395968, 17960137, 24845016, 16339192, 21801010, 21356043, 23719536, 20844016, 15691767, 24582806, 10966113, 21695114, 19906846, 17641202, 23079593